Acylcarnitine 12-MethylHexadecanoylcarnitine (SMP0123652, PW125108)

Organism: Homo sapiens
Category: Metabolic

Description:
12-MethylHexadecanoylcarnitine is an acylcarnitine. The general role of acylcarnitines is to transport acyl-groups, organic acids and fatty acids, from the cytoplasm into the mitochondria so that they can be broken down to produce energy. As part of this process, 12-methylhexadecanoic acid is first transported into the cell via the long-chain fatty acid transport protein 1 (FATP1). Once inside the cell it undergoes a reaction to form an acyl-CoA derivative called 12-methylhexadecanoyl-CoA. This reaction is facilitated by the long-chain fatty-acid CoA ligase 1 protein, which adds a CoA moiety to appropriate acyl groups. Many acyl-CoA groups will then further react with other zwitterionic compounds such as carnitine (to form acylcarnitines) and amino acids (to form acyl amides). The carnitine needed to form acylcarnitines inside the cell is transported into the cell by the organic cation/carnitine transporter 2. In forming an acylcarnitine derivative, 12-methylhexadecanoyl-CoA reacts with L-carnitine to form 12-methylhexadecanoylcarnitine. This reaction is catalyzed by carnitine O-palmitoyltransferase. This enzyme resides in the mitochondrial outer membrane. While this reaction takes place, the 12-methylhexadecanoylcarnitine is moved into the mitochondrial intermembrane space. Following the reaction, the newly synthesized acylcarnitine is transported into the mitochondrial matrix by a mitochondrial carnitine/acylcarnitine carrier protein found in the mitochondrial inner membrane. Once in the matrix, 12-methylhexadecanoylcarnitine can react with the carnitine O-palmitoyltransferase 2 enzyme found in the mitochondrial inner membrane to once again form 12-methylhexadecanoyl-CoA and L-carnitine. 12-MethylHexadecanoyl-CoA then enters into the mitochondrial beta-oxidation pathway to form aceytl-CoA. Acetyl-CoA can go on to enter the TCA cycle, or it can react with L-carnitine to form L-acetylcarnitine in a reaction catalyzed by Carnitine O-acetyltransferase. This reaction can occur in both directions, and L-acetylcarnitine and CoA can react to form acetyl-CoA and L-carnitine in certain circumstances. Finally, acetyl-CoA in the cytosol can be catalyzed by acetyl-CoA carboxylase 1 to form malonyl-CoA, which inhibits the action of carnitine O-palmitoyltransferase 1, thereby preventing 12-methylhexadecanoylcarnitine from forming and thereby preventing it from being transported into the mitochondria.

Proteins:
Carnitine O-palmitoyltransferase 1, liver isoform (CPT1A, P50416); Long-chain fatty acid transport protein 1 (SLC27A1, Q6PCB7); Mitochondrial carnitine/acylcarnitine carrier protein (SLC25A20, O43772); Long-chain-fatty-acid--CoA ligase 1 (ACSL1, P33121); Acetyl-CoA carboxylase 1 (ACACA, Q13085); Malonyl-CoA decarboxylase, mitochondrial (MLYCD, O95822); Carnitine O-palmitoyltransferase 2, mitochondrial (CPT2, P23786); Carnitine O-acetyltransferase (CRAT, P43155); Transporter

Genes in the diagram:
SLC22A5

Compounds and other labels in the diagram:
Acetyl-CoA; Adenosine monophosphate; Adenosine triphosphate; Biotin; Carbon dioxide; Coenzyme A; Fatty Acids; L-Acetylcarnitine; L-Carnitine; Magnesium; Malonyl-CoA; Manganese; Pyrophosphate

Reactions among these elements:
1. Malonyl-CoA => Acetyl-CoA + Carbon dioxide; catalysed by Malonyl-CoA decarboxylase, mitochondrial (MLYCD)
2. Acetyl-CoA + L-Carnitine <=> L-Acetylcarnitine + Coenzyme A; catalysed by Carnitine O-acetyltransferase (CRAT)
3. L-Acetylcarnitine + L-Carnitine => Acetyl-CoA + Coenzyme A; catalysed by Carnitine O-acetyltransferase (CRAT)
4. Acetyl-CoA => Malonyl-CoA; catalysed by Acetyl-CoA carboxylase 1 (ACACA)

References:
PMID 1607358, PMID 8584017, PMID 14702039, PMID 12189492, PMID 7892212